One subsystem of EMBL GEMs Tardiphaga robiniae Vaf 07, a genome-scale metabolic model of Tardiphaga robiniae Vaf 07: 6 reactions and 5 genes.
The model file names no subsystems; reactions are grouped by the subsystem or pathway that their identifiers have in BiGG, VMH, KEGG or MetaCyc, so a group may be only a fragment of its pathway.

1. 4 Hydroxyphenylpyruvateoxygen oxidoreductase, EC 1.13.11.27
   3-(4-Hydroxyphenyl)pyruvate + O2 => CO2 + Homogentisate  (cytosol)
   Genes: WP_068737639.1

2. Homogentisateoxygen 1 2 oxidoreductase  decyclizing, EC 1.13.11.5
   O2 + Homogentisate => H+ + 4 Maleylacetoacetate  (cytosol)
   Genes: WP_068737646.1

3. Maleylacetoacetate isomerase, EC 5.2.1.2
   4 Maleylacetoacetate => 4 Fumarylacetoacetate  (cytosol)
   Genes: WP_068737855.1

4. Fumarylacetoacetase, EC 3.7.1.2
   H2O + 4 Fumarylacetoacetate => Acetoacetate + Fumarate + H+  (cytosol)

5. 2-hydroxyhepta-2,4-diene-1,7-dioate isomerase
   2-Hydroxyhepta-2-4-dienedioate <=> 2-Oxohept-3-ene-1,7-dioate  (cytosol)
   Genes: WP_068729143.1

6. 2-oxo-hept-3-ene-1,7-dioate hydratase, EC 4.2.1.-
   H2O + 2-Oxohept-3-ene-1,7-dioate => 2,4-Dihydroxyhept-2-enedioate  (cytosol)
   Genes: WP_068732843.1

Genes: WP_068737639.1, WP_068737646.1, WP_068729143.1, WP_068737855.1, WP_068732843.1

Subsystem: Tyrosine metabolism